# Cytoskeleton organisation > microtubular network > Kinesin microtubule-based motor protein activities > motor protein (Kinesin-7)

Organism: Zea mays
Source: MapMan bin assignment (PLAZA 5.0)

Genes assigned to this bin (10):
LOC100126902, LOC100278551, LOC100304245, LOC103633079, LOC103643373, LOC103646141, LOC103646439, LOC541864, LOC606399, Zm00001eb313020

Identifier: 20.1.3.6
Parent bin: Cytoskeleton organisation > microtubular network > Kinesin microtubule-based motor protein activities
